A KEGG organism pathway
Organism: Temnothorax nylanderi (Eukaryotes > Animals > Insects > Hymenoptera)
Projected from a reference pathway through KEGG orthologs, so not all of it need apply to this organism.
Only part of this genome's gene assignments is listed here.

Genes:
- Daam (139777779): dishevelled associated activator of morphogenesis [K04512]
- Vinc (139775056): vinculin [K05700]
- 139773118: integrin beta 1 [K05719]
- Mys (139774457): integrin beta 1 [K05719]
- Alpha-spec (139769871): spectrin alpha, non-erythrocytic (fodrin) [K06114]
- Beta-spec (139768939): spectrin beta, non-erythrocytic 1/4/5 [K06115]
- Kst (139777388): spectrin beta, non-erythrocytic 1/4/5 [K06115]
- Mew (139780156): integrin alpha 7 [K06583]
- 139770650: fibrillin 1 [K06825]
- Ndg (139775101): nidogen (entactin) [K06826]
- Zip (139782063): myosin heavy chain 9/10/11/14 [K10352]
- Cpa (139775540): F-actin-capping protein subunit alpha [K10364]
- Cpb (139773981): F-actin-capping protein subunit beta [K10365]
- 139768251: troponin I, cardiac muscle [K12044]
- 139779323: fibulin 1/2 [K17307]
- Msp300 (139775169): nesprin-1 [K19326]
- Lbr (139771309): Delta14-sterol reductase (lamin-B receptor) [K19532; EC 1.3.1.70]
- 139778215: sarcospan [K22194]
- 139769984: fibrillin 2/3 [K23342]
- Frl (139768554): formic-like protein [K23957]
- Form3 (139778541): inverted formin-2 [K23958]
- Tmem43 (139779919): transmembrane protein 43 [K27488]

The pathway described above: Cytoskeleton in muscle cells - Temnothorax nylanderi
KEGG pathway tny04820
Class: Cellular Processes > Cell motility
